Exchange/demand reaction in Enterococcus faecalis ERR2221314
Subsystem of AGORA2 Enterococcus faecalis ERR2221314, a genome-scale metabolic model of Enterococcus faecalis ERR2221314, version 2.01. It holds 165 reactions and 119 genes.

reaction | equation | compartment | EC | gene rule | PMID
Demand for ATP, Cytosolic | ATP + H2O → ADP + H+ + phosphate | cytosol | - | - | -
DNA replication | → DNA replication | cytosol | - | unknown gene and ERR2221314.contigs.RAST.CDS.2382 and ERR2221314.contigs.RAST.CDS.961 and unknown gene and ERR2221314.contigs.RAST.CDS.764 and ERR2221314.contigs.RAST.CDS.1192 and ERR2221314.contigs.RAST.CDS.936 and ERR2221314.contigs.RAST.CDS.768 and ERR2221314.contigs.RAST.CDS.770 and ERR2221314.contigs.RAST.CDS.2710 and ERR2221314.contigs.RAST.CDS.2399 and ERR2221314.contigs.RAST.CDS.2383 and ERR2221314.contigs.RAST.CDS.767 and ERR2221314.contigs.RAST.CDS.549 and ERR2221314.contigs.RAST.CDS.2371 and (ERR2221314.contigs.RAST.CDS.1415 or ERR2221314.contigs.RAST.CDS.608) and ERR2221314.contigs.RAST.CDS.2275 and ERR2221314.contigs.RAST.CDS.2307 and ERR2221314.contigs.RAST.CDS.1173 and ERR2221314.contigs.RAST.CDS.763 and ERR2221314.contigs.RAST.CDS.550 and ERR2221314.contigs.RAST.CDS.1970 and ERR2221314.contigs.RAST.CDS.2306 | -
Protein biosynthesis | → Protein biosynthesis | cytosol | - | ERR2221314.contigs.RAST.CDS.2670 and ERR2221314.contigs.RAST.CDS.1314 and ERR2221314.contigs.RAST.CDS.1926 and ERR2221314.contigs.RAST.CDS.2462 and ERR2221314.contigs.RAST.CDS.553 and ERR2221314.contigs.RAST.CDS.1933 and ERR2221314.contigs.RAST.CDS.2638 and unknown gene and ERR2221314.contigs.RAST.CDS.2467 and ERR2221314.contigs.RAST.CDS.1075 and ERR2221314.contigs.RAST.CDS.2460 and ERR2221314.contigs.RAST.CDS.769 and ERR2221314.contigs.RAST.CDS.655 and ERR2221314.contigs.RAST.CDS.1521 and ERR2221314.contigs.RAST.CDS.2468 and ERR2221314.contigs.RAST.CDS.1260 and ERR2221314.contigs.RAST.CDS.959 and ERR2221314.contigs.RAST.CDS.2484 and ERR2221314.contigs.RAST.CDS.168 and ERR2221314.contigs.RAST.CDS.95 and ERR2221314.contigs.RAST.CDS.2452 and ERR2221314.contigs.RAST.CDS.1238 and (ERR2221314.contigs.RAST.CDS.1035 or ERR2221314.contigs.RAST.CDS.124 or ERR2221314.contigs.RAST.CDS.2464) and ERR2221314.contigs.RAST.CDS.2483 and ERR2221314.contigs.RAST.CDS.952 and ERR2221314.contigs.RAST.CDS.299 and ERR2221314.contigs.RAST.CDS.2454 and (ERR2221314.contigs.RAST.CDS.125 or ERR2221314.contigs.RAST.CDS.794 or ERR2221314.contigs.RAST.CDS.2714) and (ERR2221314.contigs.RAST.CDS.127 or ERR2221314.contigs.RAST.CDS.170 or ERR2221314.contigs.RAST.CDS.1223 or ERR2221314.contigs.RAST.CDS.1036) and (ERR2221314.contigs.RAST.CDS.691 or ERR2221314.contigs.RAST.CDS.2549) and ERR2221314.contigs.RAST.CDS.762 and ERR2221314.contigs.RAST.CDS.2081 and ERR2221314.contigs.RAST.CDS.2473 and ERR2221314.contigs.RAST.CDS.2453 and ERR2221314.contigs.RAST.CDS.2459 and ERR2221314.contigs.RAST.CDS.773 and ERR2221314.contigs.RAST.CDS.2472 and ERR2221314.contigs.RAST.CDS.1261 and (ERR2221314.contigs.RAST.CDS.1863 or ERR2221314.contigs.RAST.CDS.1669) and ERR2221314.contigs.RAST.CDS.2016 and ERR2221314.contigs.RAST.CDS.94 and ERR2221314.contigs.RAST.CDS.2450 and ERR2221314.contigs.RAST.CDS.2601 and ERR2221314.contigs.RAST.CDS.2474 and ERR2221314.contigs.RAST.CDS.2463 and ERR2221314.contigs.RAST.CDS.2458 and ERR2221314.contigs.RAST.CDS.1237 and ERR2221314.contigs.RAST.CDS.495 and ERR2221314.contigs.RAST.CDS.641 and ERR2221314.contigs.RAST.CDS.1941 and ERR2221314.contigs.RAST.CDS.2418 and ERR2221314.contigs.RAST.CDS.2470 and ERR2221314.contigs.RAST.CDS.2478 and ERR2221314.contigs.RAST.CDS.640 and ERR2221314.contigs.RAST.CDS.2477 and ERR2221314.contigs.RAST.CDS.552 and ERR2221314.contigs.RAST.CDS.500 and ERR2221314.contigs.RAST.CDS.1236 and ERR2221314.contigs.RAST.CDS.2599 and ERR2221314.contigs.RAST.CDS.1899 and ERR2221314.contigs.RAST.CDS.2469 and ERR2221314.contigs.RAST.CDS.1994 and ERR2221314.contigs.RAST.CDS.1932 and ERR2221314.contigs.RAST.CDS.2231 and ERR2221314.contigs.RAST.CDS.2461 and ERR2221314.contigs.RAST.CDS.1967 and ERR2221314.contigs.RAST.CDS.2423 and (ERR2221314.contigs.RAST.CDS.399 or ERR2221314.contigs.RAST.CDS.888) and ERR2221314.contigs.RAST.CDS.2466 and ERR2221314.contigs.RAST.CDS.2476 and ERR2221314.contigs.RAST.CDS.2471 and ERR2221314.contigs.RAST.CDS.2475 and ERR2221314.contigs.RAST.CDS.2082 and ERR2221314.contigs.RAST.CDS.554 and ERR2221314.contigs.RAST.CDS.771 and ERR2221314.contigs.RAST.CDS.2636 and ERR2221314.contigs.RAST.CDS.2465 | -
RNA transcription | → RNA transcription | cytosol | - | ERR2221314.contigs.RAST.CDS.2451 and ERR2221314.contigs.RAST.CDS.2398 and ERR2221314.contigs.RAST.CDS.1331 and ERR2221314.contigs.RAST.CDS.1332 and ERR2221314.contigs.RAST.CDS.1405 and ERR2221314.contigs.RAST.CDS.101 and unknown gene and ERR2221314.contigs.RAST.CDS.2017 and ERR2221314.contigs.RAST.CDS.2364 and unknown gene and ERR2221314.contigs.RAST.CDS.761 and ERR2221314.contigs.RAST.CDS.100 and ERR2221314.contigs.RAST.CDS.937 | -
Boundary reactions, cytosol, leaves the system: 2-(Hydroxymethyl)phenol; 4-Hydroxy-benzyl alcohol; 5-deoxyribose; 5-Methylthio-D-ribose; glycolaldehyde; Hydroquinone; KDO(2)-lipid IV(A) with laurate; teichuronic acid (GlcA + GalNac, 45 repeating unit).
Boundary reactions, cytosol, both ways: 4,5-dihydroxy-2,3-pentanedione; Produced biomass; Peptidoglycan polymer (n-1 subunits).
Boundary reactions, extracellular space, both ways: 1,5-Diaminopentane; meso-2,6-Diaminoheptanedioate; 2-Oxobutanoate; 4-Aminobenzoate; 5-Methyltetrahydrofolate; Acetate; Acetaldehyde; N-acetyl-D-glucosamine; (R)-Acetoin; Adenine; Adenosine; Adenosylcobalamin; L-alanine; L-alanyl-L-aspartate; L-alanyl-L-glutamine; L-alanyl-L-glutamate; L-alanylglycine; L-alanyl-L-histidine; L-alanyl-L-leucine; L-alanyl-L-threonine; Allantoin; L-arabinose; Arbutin; L-arginine; Arsenobetaine; L-asparagine; L-aspartate; Biotin; calcium(2+); Cob(I)alamin; Cob(II)alamin; Cadmium; cellobiose; L-cysteinylglycine; Choline; Choline sulfate; Citrate; Chloride; Carbon dioxide; Co2+; L-Carnitine; cytosine; crotonobetaine; Cu2+; L-cysteine; 2-deoxy-D-ribose; Ethanolamine; Ethanol; Fe2+; Fe3+; Ferrichrome; Folate; Formate; D-Fructose; D-Galactose; galactitol; D-Glucosamine; gamma-butyrobetaine; D-glucose; D-gluconate; L-glutamine; L-glutamate; Glycine; Glycyl-L-asparagine; Glycyl-L-aspartate; glycine betaine; Glycerol; Gly-Cys; Glycyl-L-glutamine; Glycyl-L-glutamate; Glycylleucine; Glycyl-L-methionine; Glycylphenylalanine; Glycylproline; Glycyl-L-tyrosine; Guanine; proton; Water; Hydrogen sulfide; Hg2+; L-histidine; Hypoxanthine; L-isoleucine; potassium; Kestose (2 fru, 1 glc inulin-type fructo-oligosaccharide); Kestopentaose (4 fru, 1 glc inulin-type fructo-oligosaccharide); Kestotetraose (3 fru, 1 glc inulin-type fructo-oligosaccharide); L-lactate; Lactose; L-leucine; L-lysine; L-malate; Maltose; Maltohexaose; maltotriose; D-Mannose; D-Methionine; L-methionine; L-methionyl-L-alanine; L-methionine-R-sulfoxide; L-Methionine Sulfoxide; magnesium; Mn2+; D-Mannitol; Menaquinone 7; Menaquinone 8; Sodium; Nicotinate; Ammonium; Nitrite; Nitrate; O2; octadecanoate (n-C18:0); Ornithine; Lead; L-phenylalanine; Protoheme; hydrogenphosphate; (R)-Pantothenate; Diphosphate; L-proline; Putrescine; Pyridoxamine; Pyridoxal; Pyridoxine; Pyruvate; Ubiquinone-8; D-ribose; Riboflavin; Salicin; D-glucitol; L-serine; sulfate; Spermidine; Succinate; Sucrose; 5,6,7,8-Tetrahydrofolate; Thiamin; L-threonine; trimethylamine; Trimethylamine N-oxide; Trehalose; L-tryptophan; Tyramine; L-tyrosine; uracil; Urea; L-valine; Xanthine; Zinc.